Fatty acid activation in Mycobacterium bohemicum DSM 44277
Subsystem of EMBL GEMs Mycobacterium bohemicum DSM 44277, a genome-scale metabolic model of Mycobacterium bohemicum DSM 44277. It holds 6 reactions and 9 genes.
The model file names no subsystems; reactions are grouped by the subsystem or pathway that their identifiers have in BiGG, VMH, KEGG or MetaCyc, so a group may be only a fragment of its pathway.

1. Fatty acid  CoA ligase  hexadecanoate, EC 6.2.1.3
   ATP + CoA + Hexadecanoate (n-C16:0) → AMP + Palmitoyl-CoA (n-C16:0CoA) + Diphosphate  (cytosol)
   Genes: WP_085179943.1 or WP_085180553.1 or WP_085181167.1 or WP_085182030.1 or WP_085182862.1 or WP_085182977.1 or WP_085183123.1 or WP_085183322.1

2. Fatty acid  CoA ligase  hexadecenoate
   ATP + CoA + Hexadecenoate (n-C16:1) → AMP + Hexadecenoyl-CoA (n-C16:1CoA) + Diphosphate  (cytosol)
   Genes: WP_085180553.1 or WP_085182030.1 or WP_085182862.1 or WP_085183123.1

3. Fatty acid  CoA ligase  octadecanoate, EC 6.2.1.3
   ATP + CoA + Octadecanoate (n-C18:0) → AMP + Diphosphate + Stearoyl-CoA (n-C18:0CoA)  (cytosol)
   Genes: WP_085180553.1

4. Fatty acid  CoA ligase  octadecenoate
   ATP + CoA + Octadecenoate (n-C18:1) → AMP + Octadecenoyl-CoA (n-C18:1CoA) + Diphosphate  (cytosol)
   Genes: WP_085180553.1 or WP_085182030.1 or WP_085182862.1 or WP_085183123.1 or WP_090349855.1

5. Fatty-acid--CoA ligase
   ATP + CoA + Arachidic acid → AMP + Diphosphate + Arachidyl coenzyme A  (cytosol)
   Genes: WP_085180553.1

6. Fatty-acid--CoA ligase (octanoate), EC 6.2.1.3
   ATP + CoA + Octanoate (n-C8:0) → AMP + Octanoyl-CoA (n-C8:0CoA) + Diphosphate  (cytosol)
   Genes: WP_085180553.1 or WP_085181167.1 or WP_085182977.1